Organism: Novacetimonas cocois. Proteins placed by automatic annotation (unreviewed entries).

Member: cellulose synthase (UDP-forming) (EC 2.4.1.12). Genes: bcsA (NJLHNGOC_08825, A0A365YX09)
  [(1->4)-beta-D-glucosyl](n) + UDP-alpha-D-glucose = [(1->4)-beta-D-glucosyl](n+1) + UDP + H(+) [RHEA:19929]
Other members. Genes: NJLHNGOC_08840 (A0A365YUR2), NJLHNGOC_08270 (A0A365YXR5), NJLHNGOC_08265 (A0A365YXW6)

Pathway: bacterial cellulose biosynthesis (glycan metabolism) in Novacetimonas cocois.
